Chromatin organisation > nucleosome remodeling > other chromatin remodeling activities > Rad5/16-like group > chromatin remodeling factor (Rad5-like)
Selaginella moellendorffii, MapMan bin assignment (PLAZA 5.0)

Identifier: 12.4.8.3.2
Parent bin: Chromatin organisation > nucleosome remodeling > other chromatin remodeling activities > Rad5/16-like group

Genes assigned to this bin (1):
- SMO304G0076
